Organism: Populus trichocarpa
Source: MapMan bin assignment (PLAZA 5.0)

Genes assigned to this bin (1):
- LOC7462151 (uncharacterized LOC7462151)

MapMan bin: Protein homeostasis > ubiquitin-proteasome system > ubiquitin-fold protein conjugation > RUB/NEDD8 conjugation (neddylation) > RUB ligase E3 activities > RUB ligase E3 protein (DCN1)
Identifier: 19.2.2.3.4.2
Parent bin: Protein homeostasis > ubiquitin-proteasome system > ubiquitin-fold protein conjugation > RUB/NEDD8 conjugation (neddylation) > RUB ligase E3 activities
